Pathway: Carbapenem biosynthesis - Pseudolactococcus raffinolactis
KEGG pathway lrn00332
Organism: Pseudolactococcus raffinolactis (Prokaryotes > Bacteria > Bacilli > Pseudolactococcus)
Projected from a reference pathway through KEGG orthologs, so not all of it need apply to this organism.
Class: Metabolism > Biosynthesis of other secondary metabolites

Carbapenems are broad-spectrum beta-lactam antibiotics, which are often considered as the antibiotics of last resort. A naturally occurring carbapenem, thienamycin, was first discovered in Streptomyces cattleya. This diagram shows how a simple carbapenem, carbapenem-3-carboxylate, is synthesized from malonyl-CoA and pyrroline-5-carboxylate. For structurally complex carbapenems, such as thienamycin, olivanic acid, epi-thienamycin and carbapenems of the OA-6129 group, uncertainty remains about the mechanism and timing for the inversion of the C-5 carbapenam bridgehead, the desaturation of the C-2/C-3 bond and the attachment of the C-2 and C-6 side chains.

## Reactions
  L-Glutamate => L-Glutamyl 5-phosphate. ATP + L-Glutamate <=> ADP + L-Glutamyl 5-phosphate (R00239, EC 2.7.2.11). Catalysed by glutamate 5-kinase: proB (CMV25_01215).
  L-Glutamyl 5-phosphate => L-Glutamate 5-semialdehyde. L-Glutamate 5-semialdehyde + Orthophosphate + NADP+ <=> L-Glutamyl 5-phosphate + NADPH + H+ (R03313, EC 1.2.1.41). Catalysed by glutamate-5-semialdehyde dehydrogenase: CMV25_01200.
